Organism: Shewanella polaris. Proteins placed by automatic annotation (unreviewed entries).

Member: aldose 1-epimerase (EC 5.1.3.3). Genes: FH971_18425 (A0A4Y5YIX4)
  alpha-D-glucose = beta-D-glucose [RHEA:10264]

Pathway: hexose metabolism (carbohydrate metabolism) in Shewanella polaris.
